Organism: Chromobacterium paludis. Proteins placed by automatic annotation (unreviewed entries).

Sub-pathway: phenylpyruvate from prephenate
Step 1 of 1: prephenate dehydratase (EC 4.2.1.51); chorismate mutase (EC 5.4.99.5). Genes: pheA (FYK34_06960, A0A5C1DPE8)
  prephenate + H(+) = 3-phenylpyruvate + CO2 + H2O [RHEA:21648]
  chorismate = prephenate [RHEA:13897]

Pathway: L-phenylalanine biosynthesis (amino-acid biosynthesis) in Chromobacterium paludis.
